EMBL GEMs Segniliparus rotundus DSM 44985: Tyrosine, Tryptophan, and Phenylalanine Metabolism
Organism: Segniliparus rotundus DSM 44985
20 reactions and 20 genes.
The model file names no subsystems; reactions are grouped by the subsystem or pathway that their identifiers have in BiGG, VMH, KEGG or MetaCyc, so a group may be only a fragment of its pathway.

- D-Erythrose 4-phosphate + H2O + Phosphoenolpyruvate => 2-Dehydro-3-deoxy-D-arabino-heptonate 7-phosphate + Phosphate in the cytosol. 3-deoxy-D-arabino-heptulosonate 7-phosphate synthetase (EC 2.5.1.54), encoded by WP_013137999.1.
- 2-Dehydro-3-deoxy-D-arabino-heptonate 7-phosphate => 3-Dehydroquinate + Phosphate in the cytosol. 3-dehydroquinate synthase (EC 4.2.3.4), encoded by WP_013138833.1 or WP_083777876.1.
- 3-Dehydroquinate => 3-Dehydroshikimate + H2O in the cytosol. 3-dehydroquinate dehydratase, irreversible (EC 4.2.1.10), encoded by WP_013138786.1.
- 3-Dehydroshikimate + H+ + NADPH <=> NADP+ + Shikimate in the cytosol. Shikimate dehydrogenase (EC 1.1.1.282), encoded by WP_013138560.1.
- ATP + Shikimate => ADP + H+ + Shikimate 5-phosphate in the cytosol. Shikimate kinase (EC 2.7.1.71), encoded by WP_013138834.1.
- Phosphoenolpyruvate + Shikimate 5-phosphate <=> 5-O-(1-Carboxyvinyl)-3-phosphoshikimate + Phosphate in the cytosol. 3-phosphoshikimate 1-carboxyvinyltransferase (EC 2.5.1.19), encoded by WP_083777869.1.
- 5-O-(1-Carboxyvinyl)-3-phosphoshikimate => Chorismate + Phosphate in the cytosol. Chorismate synthase (EC 4.2.3.5), encoded by WP_049773425.1.
- Chorismate + L-Glutamine => Anthranilate + L-Glutamate + H+ + Pyruvate in the cytosol. Anthranilate synthase (EC 4.1.3.27), encoded by WP_013137400.1.
- Anthranilate + 5-Phospho-alpha-D-ribose 1-diphosphate => Diphosphate + N-(5-Phospho-D-ribosyl)anthranilate in the cytosol. Anthranilate phosphoribosyltransferase (EC 2.4.2.18), encoded by WP_013137992.1.
- N-(5-Phospho-D-ribosyl)anthranilate => 1-(2-Carboxyphenylamino)-1-deoxy-D-ribulose 5-phosphate in the cytosol. Phosphoribosylanthranilate isomerase (irreversible) (EC 5.3.1.24), encoded by WP_041407607.1.
- 1-(2-Carboxyphenylamino)-1-deoxy-D-ribulose 5-phosphate + H+ => C'-(3-Indolyl)-glycerol 3-phosphate + CO2 + H2O in the cytosol. Indole-3-glycerol-phosphate synthase (EC 4.1.1.48), encoded by WP_013137398.1.
- C'-(3-Indolyl)-glycerol 3-phosphate + L-Serine => Glyceraldehyde 3-phosphate + H2O + L-Tryptophan in the cytosol. Tryptophan synthase (indoleglycerol phosphate) (EC 4.2.1.20), encoded by WP_013137396.1 and WP_013137397.1.
- C'-(3-Indolyl)-glycerol 3-phosphate => Glyceraldehyde 3-phosphate + Indole in the cytosol. Tryptophan synthase (indoleglycerol phosphate) (EC 4.2.1.20), encoded by WP_013137396.1 and WP_013137397.1.
- Indole + L-Serine => H2O + L-Tryptophan in the cytosol. Tryptophan synthase (indole) (EC 4.2.1.20), encoded by WP_013137396.1 and WP_013137397.1.
- 2-Oxoglutarate + L-Phenylalanine <=> L-Glutamate + Phenylpyruvate in the cytosol. Phenylalanine transaminase (EC 2.6.1.9), encoded by WP_013137773.1 or WP_013138543.1.
- 2-Oxoglutarate + L-Tyrosine <=> 3-(4-Hydroxyphenyl)pyruvate + L-Glutamate in the cytosol. Tyrosine transaminase (EC 2.6.1.1, 2.6.1.5, 2.6.1.57), encoded by WP_013137773.1.
- Chorismate => Prephenate in the cytosol. Chorismate mutase (EC 5.4.99.5), encoded by WP_083777814.1.
- NAD+ + Prephenate => 3-(4-Hydroxyphenyl)pyruvate + CO2 + NADH in the cytosol. Prephenate dehydrogenase (EC 1.3.1.12), encoded by WP_013137480.1.
- H+ + Prephenate => CO2 + H2O + Phenylpyruvate in the cytosol. Prephenate dehydratase (EC 4.2.1.91), encoded by WP_013137256.1.
- H+ + Indolepyruvate <=> CO2 + Indole 3 acetaldehyde in the cytosol. Indole 3 pyruvate decarboxylase (EC 4.1.1.74), encoded by WP_013137194.1.